MapMan bin: Polyamine metabolism > spermidine biosynthesis > thermospermine synthase
Species: Glycine max
Database: MapMan bin assignment (PLAZA 5.0)
Identifier: 8.2.4
Parent bin: Polyamine metabolism > spermidine biosynthesis

Genes assigned to this bin (5):
LOC100781850, LOC100784972, LOC100801533, LOC100815510, LOC100819011
